Organism: Dyella thiooxydans. Proteins placed by automatic annotation (unreviewed entries).

Sub-pathway: (S)-dihydroorotate from bicarbonate
Step 1 of 3: carbamoyl-phosphate synthase (glutamine-hydrolyzing) (EC 6.3.5.5); glutaminase (EC 3.5.1.2). Genes: carA (ATSB10_11300, A0A160MZL0)
  hydrogencarbonate + L-glutamine + 2 ATP + H2O = carbamoyl phosphate + L-glutamate + 2 ADP + phosphate + 2 H(+) [RHEA:18633]
  L-glutamine + H2O = L-glutamate + NH4(+) [RHEA:15889]
Step 1 of 3: carbamoyl-phosphate synthase (glutamine-hydrolyzing) (EC 6.3.5.5); carbamoyl-phosphate synthase (ammonia) (EC 6.3.4.16). Genes: carB (ATSB10_11290, A0A160MYY9)
  hydrogencarbonate + L-glutamine + 2 ATP + H2O = carbamoyl phosphate + L-glutamate + 2 ADP + phosphate + 2 H(+) [RHEA:18633]
  hydrogencarbonate + NH4(+) + 2 ATP = carbamoyl phosphate + 2 ADP + phosphate + 2 H(+) [RHEA:18029]
Step 2 of 3: aspartate carbamoyltransferase (EC 2.1.3.2). Genes: pyrB (ATSB10_21730, A0A160N258)
  carbamoyl phosphate + L-aspartate = N-carbamoyl-L-aspartate + phosphate + H(+) [RHEA:20013]
Step 3 of 3: dihydroorotase (EC 3.5.2.3). Genes: pyrC (ATSB10_31960, A0A160N423)
  (S)-dihydroorotate + H2O = N-carbamoyl-L-aspartate + H(+) [RHEA:24296]

Sub-pathway: orotate from (S)-dihydroorotate (quinone route)
Step 1 of 1: dihydroorotate dehydrogenase (quinone) (EC 1.3.5.2). Genes: pyrD (ATSB10_06890, A0A160MXW8)
  (S)-dihydroorotate + a quinone = orotate + a quinol [RHEA:30187]

Sub-pathway: UMP from orotate
Step 1 of 2: orotate phosphoribosyltransferase (EC 2.4.2.10). Genes: pyrE (ATSB10_30730, A0A160N3Z2)
  orotidine 5'-phosphate + diphosphate = orotate + 5-phospho-alpha-D-ribose 1-diphosphate [RHEA:10380]
Step 2 of 2: orotidine-5'-phosphate decarboxylase (EC 4.1.1.23). Genes: pyrF (ATSB10_22000, A0A160N270)
  orotidine 5'-phosphate + H(+) = UMP + CO2 [RHEA:11596]

Pathway: UMP biosynthesis via de novo pathway (pyrimidine metabolism) in Dyella thiooxydans.
